# Peptidoglycan biosynthesis - Sporomusa silvacetica
KEGG pathway ssid00550
Organism: Sporomusa silvacetica (Prokaryotes > Bacteria > other Bacillota > Sporomusa)
Genes are placed on KEGG's reference pathway by orthology. The organism may not use every step.
Class: Metabolism > Glycan biosynthesis and metabolism

Peptidoglycan is a macromolecule made of long aminosugar strands cross-linked by short peptides. It forms the cell wall in bacteria surrounding the cytoplasmic membrane. The glycan strands are typically comprised of repeating N-acetylglucosamine (GlcNAc) and N-acetylmuramic acid (MurNAc) disaccharides. Each MurNAc is linked to a peptide of three to five amino acid residues. Disaccharide subunits are first assembled on the cytoplasmic side of the bacterial membrane on a polyisoprenoid anchor (lipid I and II). Polymerization of disaccharide subunits by transglycosylases and cross-linking of glycan strands by transpeptidases occur on the other side of the membrane. Bacterial cell wall biosynthesis inhibitors form a major class of antibiotics.

Reactions:
- UDP-N-acetyl-alpha-D-glucosamine => UDP-N-acetyl-3-(1-carboxyvinyl)-D-glucosamine. Phosphoenolpyruvate + UDP-N-acetyl-alpha-D-glucosamine <=> UDP-N-acetyl-3-(1-carboxyvinyl)-D-glucosamine + Orthophosphate (R00660, EC 2.5.1.7). Catalysed by UDP-N-acetylglucosamine 1-carboxyvinyltransferase: murA1 (SPSIL_021620), murAA (SPSIL_043600).
- UDP-N-acetyl-3-(1-carboxyvinyl)-D-glucosamine => UDP-N-acetylmuramate. UDP-N-acetylmuramate + NAD+ <=> UDP-N-acetyl-3-(1-carboxyvinyl)-D-glucosamine + NADH + H+ (R03191, EC 1.3.1.98). Catalysed by UDP-N-acetylmuramate dehydrogenase: murB (SPSIL_031610).
- UDP-N-acetylmuramate => UDP-N-acetylmuramoyl-L-alanine. ATP + UDP-N-acetylmuramate + L-Alanine <=> ADP + Orthophosphate + UDP-N-acetylmuramoyl-L-alanine (R03193, EC 6.3.2.8). Catalysed by UDP-N-acetylmuramate--alanine ligase: murC (SPSIL_021610).
- UDP-N-acetylmuramoyl-L-alanine => UDP-N-acetylmuramoyl-L-alanyl-D-glutamate. ATP + UDP-N-acetylmuramoyl-L-alanine + D-Glutamate <=> ADP + Orthophosphate + UDP-N-acetylmuramoyl-L-alanyl-D-glutamate (R02783, EC 6.3.2.9). Catalysed by UDP-N-acetylmuramoylalanine--D-glutamate ligase: murD (SPSIL_021580).
- UDP-N-acetylmuramoyl-L-alanyl-gamma-D-glutamyl-L-lysine + D-Alanyl-D-alanine => UDPMurNAc(oyl-L-Ala-D-gamma-Glu-L-Lys-D-Ala-D-Ala). ATP + UDP-N-acetylmuramoyl-L-alanyl-gamma-D-glutamyl-L-lysine + D-Alanyl-D-alanine <=> ADP + Orthophosphate + UDPMurNAc(oyl-L-Ala-D-gamma-Glu-L-Lys-D-Ala-D-Ala) (R04573, EC 6.3.2.10). Catalysed by UDP-N-acetylmuramoyl-tripeptide--D-alanyl-D-alanine ligase: murF (SPSIL_021560).
- UDPMurNAc(oyl-L-Ala-D-gamma-Glu-L-Lys-D-Ala-D-Ala) + di-trans,poly-cis-Undecaprenyl phosphate => MurAc(oyl-L-Ala-D-gamma-Glu-L-Lys-D-Ala-D-Ala)-diphospho-undecaprenol. UDPMurNAc(oyl-L-Ala-D-gamma-Glu-L-Lys-D-Ala-D-Ala) + di-trans,poly-cis-Undecaprenyl phosphate <=> UMP + MurAc(oyl-L-Ala-D-gamma-Glu-L-Lys-D-Ala-D-Ala)-diphospho-undecaprenol (R05629, EC 2.7.8.13). Catalysed by phospho-N-acetylmuramoyl-pentapeptide-transferase: mraY (SPSIL_021570).
- MurAc(oyl-L-Ala-D-gamma-Glu-L-Lys-D-Ala-D-Ala)-diphospho-undecaprenol => Undecaprenyl-diphospho-N-acetylmuramoyl-(N-acetylglucosamine)-L-alanyl-gamma-D-glutamyl-L-lysyl-D-alanyl-D-alanine. MurAc(oyl-L-Ala-D-gamma-Glu-L-Lys-D-Ala-D-Ala)-diphospho-undecaprenol + UDP-N-acetyl-alpha-D-glucosamine <=> Undecaprenyl-diphospho-N-acetylmuramoyl-(N-acetylglucosamine)-L-alanyl-gamma-D-glutamyl-L-lysyl-D-alanyl-D-alanine + UDP (R05662, EC 2.4.1.227). Catalysed by UDP-N-acetylglucosamine--N-acetylmuramyl-(pentapeptide) pyrophosphoryl-undecaprenol N-acetylglucosamine transferase: murG (SPSIL_021600).
- UDP-N-acetylmuramoyl-L-alanyl-D-glutamate => UDP-N-acetylmuramoyl-L-alanyl-gamma-D-glutamyl-meso-2,6-diaminopimelate. ATP + UDP-N-acetylmuramoyl-L-alanyl-D-glutamate + meso-2,6-Diaminoheptanedioate <=> ADP + Orthophosphate + UDP-N-acetylmuramoyl-L-alanyl-gamma-D-glutamyl-meso-2,6-diaminopimelate (R02788, EC 6.3.2.13). Catalysed by UDP-N-acetylmuramoyl-L-alanyl-D-glutamate--2,6-diaminopimelate ligase: murE_1 (SPSIL_003130), murE_2 (SPSIL_021550).
- UDP-N-acetylmuramoyl-L-alanyl-gamma-D-glutamyl-meso-2,6-diaminopimelate + D-Alanyl-D-alanine => UDP-N-acetylmuramoyl-L-alanyl-D-glutamyl-6-carboxy-L-lysyl-D-alanyl-D-alanine. ATP + UDP-N-acetylmuramoyl-L-alanyl-gamma-D-glutamyl-meso-2,6-diaminopimelate + D-Alanyl-D-alanine <=> ADP + Orthophosphate + UDP-N-acetylmuramoyl-L-alanyl-D-glutamyl-6-carboxy-L-lysyl-D-alanyl-D-alanine (R04617, EC 6.3.2.10). Catalysed by UDP-N-acetylmuramoyl-tripeptide--D-alanyl-D-alanine ligase: murF.
- UDP-N-acetylmuramoyl-L-alanyl-D-glutamyl-6-carboxy-L-lysyl-D-alanyl-D-alanine + di-trans,poly-cis-Undecaprenyl phosphate => Undecaprenyl-diphospho-N-acetylmuramoyl-L-alanyl-D-glutamyl-meso-2,6-diaminopimeloyl-D-alanyl-D-alanine. UDP-N-acetylmuramoyl-L-alanyl-D-glutamyl-6-carboxy-L-lysyl-D-alanyl-D-alanine + di-trans,poly-cis-Undecaprenyl phosphate <=> UMP + Undecaprenyl-diphospho-N-acetylmuramoyl-L-alanyl-D-glutamyl-meso-2,6-diaminopimeloyl-D-alanyl-D-alanine (R05630, EC 2.7.8.13). Catalysed by phospho-N-acetylmuramoyl-pentapeptide-transferase: mraY.
- Undecaprenyl-diphospho-N-acetylmuramoyl-L-alanyl-D-glutamyl-meso-2,6-diaminopimeloyl-D-alanyl-D-alanine => Undecaprenyl-diphospho-N-acetylmuramoyl-(N-acetylglucosamine)-L-alanyl-D-glutamyl-meso-2,6-diaminopimeloyl-D-alanyl-D-alanine. Undecaprenyl-diphospho-N-acetylmuramoyl-L-alanyl-D-glutamyl-meso-2,6-diaminopimeloyl-D-alanyl-D-alanine + UDP-N-acetyl-alpha-D-glucosamine <=> Undecaprenyl-diphospho-N-acetylmuramoyl-(N-acetylglucosamine)-L-alanyl-D-glutamyl-meso-2,6-diaminopimeloyl-D-alanyl-D-alanine + UDP (R05032, EC 2.4.1.227). Catalysed by UDP-N-acetylglucosamine--N-acetylmuramyl-(pentapeptide) pyrophosphoryl-undecaprenol N-acetylglucosamine transferase: murG.
- UDP-N-acetyl-3-(1-carboxyvinyl)-D-glucosamine => UDP-N-acetylmuramate. UDP-N-acetylmuramate + NADP+ <=> UDP-N-acetyl-3-(1-carboxyvinyl)-D-glucosamine + NADPH + H+ (R03192, EC 1.3.1.98). Catalysed by UDP-N-acetylmuramate dehydrogenase: murB.
- D-Alanine <=> D-Alanyl-D-alanine. ATP + 2 D-Alanine <=> ADP + Orthophosphate + D-Alanyl-D-alanine (R01150, EC 6.3.2.4). Catalysed by D-alanine-D-alanine ligase: ddlB (SPSIL_021630), ddl_1 (SPSIL_033000), ddl_2 (SPSIL_033020).
- trans,trans-Farnesyl diphosphate => di-trans,poly-cis-Undecaprenyl diphosphate. trans,trans-Farnesyl diphosphate + 8 Isopentenyl diphosphate <=> di-trans,poly-cis-Undecaprenyl diphosphate + 8 Diphosphate (R06447, EC 2.5.1.31). Catalysed by undecaprenyl diphosphate synthase: uppS (SPSIL_023410).
- di-trans,poly-cis-Undecaprenyl diphosphate => di-trans,poly-cis-Undecaprenyl phosphate. di-trans,poly-cis-Undecaprenyl diphosphate + H2O <=> di-trans,poly-cis-Undecaprenyl phosphate + Orthophosphate (R05627, EC 3.6.1.27). Catalysed by undecaprenyl-diphosphatase: uppP (SPSIL_004030).

Other genes on the map:
- spoVD_1 (SPSIL_000770): Stage V sporulation protein D [K08384]
- dacB_1 (SPSIL_000870): D-alanyl-D-alanine carboxypeptidase DacB [K07258; EC 3.4.16.4]
- mrdA_1 (SPSIL_019940): Peptidoglycan D,D-transpeptidase MrdA [K05515; EC 3.4.16.4]
- mrdB_1 (SPSIL_020180): Peptidoglycan glycosyltransferase MrdB [K05837; EC 2.4.99.28]
- spoVD_2 (SPSIL_021540): Stage V sporulation protein D [K08384]
- ftsW_1 (SPSIL_021590): putative peptidoglycan glycosyltransferase FtsW [K03588; EC 2.4.99.28]
- rodA (SPSIL_025330): putative FtsW-like protein [K03588; EC 2.4.99.28]
- pbpA (SPSIL_025340): Penicillin-binding protein A [K05364]
- pbpF (SPSIL_025650): Penicillin-binding protein 1F [K05366; EC 2.4.99.28, 3.4.16.4]
- mtgA_2 (SPSIL_027280): Biosynthetic peptidoglycan transglycosylase [K05366; EC 2.4.99.28, 3.4.16.4]
- spoVD_3 (SPSIL_027910): Stage V sporulation protein D [K08384]
- dacF (SPSIL_028310): D-alanyl-D-alanine carboxypeptidase DacF [K07258; EC 3.4.16.4]
- dacB_2 (SPSIL_028620): D-alanyl-D-alanine carboxypeptidase DacB [K07258; EC 3.4.16.4]
- mrdA_2 (SPSIL_050440): Peptidoglycan D,D-transpeptidase MrdA [K05515; EC 3.4.16.4]
- ftsW_2 (SPSIL_055870): putative peptidoglycan glycosyltransferase FtsW [K03588; EC 2.4.99.28]

Compounds on the reference map, across all species:
UDP-N-acetyl-alpha-D-glucosamine; D-Alanine; trans,trans-Farnesyl diphosphate; UDP-N-acetylmuramoyl-L-alanyl-D-glutamate; D-Alanyl-D-alanine; UDP-N-acetylmuramate; UDP-N-acetylmuramoyl-L-alanine; di-trans,poly-cis-Undecaprenyl diphosphate; UDP-N-acetyl-3-(1-carboxyvinyl)-D-glucosamine; UDPMurNAc(oyl-L-Ala-D-gamma-Glu-L-Lys-D-Ala-D-Ala); MurAc(oyl-L-Ala-D-gamma-Glu-L-Lys-D-Ala-D-Ala)-diphospho-undecaprenol; UDP-N-acetylmuramoyl-L-alanyl-gamma-D-glutamyl-meso-2,6-diaminopimelate; UDP-N-acetylmuramoyl-L-alanyl-D-glutamyl-6-carboxy-L-lysyl-D-alanyl-D-alanine; UDP-N-acetylmuramoyl-L-alanyl-gamma-D-glutamyl-L-lysine; Undecaprenyl-diphospho-N-acetylmuramoyl-(N-acetylglucosamine)-L-alanyl-gamma-D-glutamyl-L-lysyl-D-alanyl-D-alanine; Undecaprenyl-diphospho-N-acetylmuramoyl-(N-acetylglucosamine)-L-alanyl-D-isoglutaminyl-L-lysyl-D-alanyl-D-alanine; Undecaprenyl-diphospho-N-acetylmuramoyl-(N-acetylglucosamine)-L-alanyl-D-isoglutaminyl-L-lysyl-(glycyl)5-D-alanyl-D-alanine; Crosslinked peptidoglycan; Undecaprenyl-diphospho-N-acetylmuramoyl-L-alanyl-D-glutamyl-meso-2,6-diaminopimeloyl-D-alanyl-D-alanine; Undecaprenyl-diphospho-N-acetylmuramoyl-(N-acetylglucosamine)-L-alanyl-D-glutamyl-meso-2,6-diaminopimeloyl-D-alanyl-D-alanine; Undecaprenyl-diphospho-N-acetylmuramoyl-(N-acetylglucosamine)-L-alanyl-D-isoglutaminyl-L-lysyl-(glycyl)-D-alanyl-D-alanine; Undecaprenyl-diphospho-N-acetylmuramoyl-(N-acetylglucosamine)-L-alanyl-D-isoglutaminyl-L-lysyl-(glycyl)3-D-alanyl-D-alanine; Undecaprenyl-diphospho-N-acetylmuramoyl-(N-acetylglucosamine)-L-alanyl-gamma-D-glutamyl-L-lysyl-(L-alanyl-L-alanyl)-D-alanyl-D-alanine; Undecaprenyl-diphospho-N-acetylmuramoyl-(N-acetylglucosamine)-L-alanyl-gamma-D-glutamyl-L-lysyl-(L-alanyl)-D-alanyl-D-alanine; di-trans,poly-cis-Undecaprenyl phosphate; di-trans,poly-cis-Undecaprenol; UDP-N-acetyl-alpha-D-muramoyl-L-alanyl-L-glutamate

Related pathways:
- D-Amino acid metabolism; Amino sugar and nucleotide sugar metabolism; Terpenoid backbone biosynthesis
